N-acetylneuraminate metabolism in Paraprevotella xylaniphila YIT 11841

Class: Amino-sugar metabolism. Proteins placed by automatic annotation (unreviewed entries).

Member: N-acylneuraminate cytidylyltransferase (EC 2.7.7.43). Genes: HMPREF9442_02420 (F3QW39)
  an N-acylneuraminate + CTP = a CMP-N-acyl-beta-neuraminate + diphosphate [RHEA:11344]
